Peptidoglycan recycling in Candidatus Sodalis pierantonii str. SOPE

Class: Cell wall biogenesis. Proteins placed by automatic annotation (unreviewed entries).

Member: UDP-N-acetylmuramate L-alanyl-gamma-D-glutamyl-meso-2,6-diaminoheptanedioate ligase (EC 6.3.2.45). Genes: mpl (SOPEG_1240, W0HMX8)
  UDP-N-acetyl-alpha-D-muramate + L-alanyl-gamma-D-glutamyl-meso-2,6-diaminopimelate + ATP = UDP-N-acetyl-alpha-D-muramoyl-L-alanyl-gamma-D-glutamyl-meso-2,6-diaminopimelate + ADP + phosphate + H(+) [RHEA:29563]
